A KEGG organism pathway
Organism: Azoarcus olearius BH72 (Prokaryotes > Bacteria > Betaproteobacteria > Azoarcus)
The steps and any description are KEGG's general ones. This genome's genes are matched to them by orthology.

Reactions
Malonyl-CoA + Acyl-carrier protein => Malonyl-[acyl-carrier protein]. Malonyl-CoA + Acyl-carrier protein <=> CoA + Malonyl-[acyl-carrier protein] (R01626, EC 2.3.1.39). Catalysed by [acyl-carrier-protein] S-malonyltransferase: fabD (azo1624).
Apo-[acyl-carrier protein] => Acyl-carrier protein. CoA + Apo-[acyl-carrier protein] <=> Adenosine 3',5'-bisphosphate + Acyl-carrier protein (R01625, EC 2.7.8.7). Catalysed by holo-[acyl-carrier protein] synthase: acpS (azo1646).

Other genes on the map
azo0262: hypothetical protein [K02078]
azo0285: conserved hypothetical acyl carrier protein [K02078]
acpP (azo1626): AcpP protein [K02078]
azo3252: conserved hypothetical protein [K02078]

The pathway described above: Mycolic acid biosynthesis - Azoarcus olearius BH72
KEGG pathway azo00074
Class: Metabolism > Lipid metabolism
